Organism: Homo sapiens
Evidence: text mining, prediction, high-throughput screens or automatic expansion of pathway diagrams; not curated as such by hand

Text-mined or predicted regulation:
ZNF143 (Zinc finger protein 143) induces transcription of [this gene product] [ExTRI; PMID 23870664]
Transcription factors without a cited paper, each regulates transcription of [this gene product]: CEBPA, EGR1, ETS1, FOXA1, HNF4A, PRDM14, STAT1, TFAP2C [PAZAR, DoRothEA confidence D]; CTCF [PAZAR, ReMap, DoRothEA confidence B]; E2F1 [RegNetwork, TRED, DoRothEA confidence D]; ZC3H8 [ReMap, DoRothEA confidence D]

Target: PTPN5
Identifier: P54829
Protein name: Tyrosine-protein phosphatase non-receptor type 5